beta-Alanine metabolism - Candidatus Thiocaldithrix dubininis
KEGG pathway tdu00410
Organism: Candidatus Thiocaldithrix dubininis (Prokaryotes > Bacteria > other Gammaproteobacteria > Thiocaldithrix)
Genes are placed on KEGG's reference pathway by orthology. The organism may not use every step.
Class: Metabolism > Metabolism of other amino acids

Reactions
  beta-Alanine => Pantothenate. ATP + (R)-Pantoate + beta-Alanine <=> AMP + Diphosphate + Pantothenate (R02473, EC 6.3.2.1). Catalysed by pantoate--beta-alanine ligase: panC (QJT80_09670).
  L-Aspartate => beta-Alanine. L-Aspartate <=> beta-Alanine + CO2 (R00489, EC 4.1.1.11). Catalysed by aspartate 1-decarboxylase: QJT80_09665.
  1,3-Diaminopropane => 3-Aminopropanal. 1,3-Diaminopropane + Oxygen + H2O <=> 3-Aminopropanal + Ammonia + Hydrogen peroxide (R03139, EC 1.4.3.21). Catalysed by primary-amine oxidase: QJT80_01255, QJT80_01260.
